Organism: Salvia bowleyana
Source: MapMan bin assignment (PLAZA 5.0)

Genes assigned to this bin (1):
- SalBow8G4839

MapMan bin: Protein modification > protein folding > nascent polypeptide chaperone (TF)
Identifier: 18.13.3
Parent bin: Protein modification > protein folding
